Reactions with no subsystem in Rathayibacter sp. Leaf296 (part 2 of 3)
Subsystem of Rathayibacter_sp__Leaf296_SEED_model (roschlec/phdproject), a genome-scale metabolic model of Rathayibacter sp. Leaf296. It holds 391 reactions and 316 genes.

- 12-methyl-3-hydroxy-tetra-decanoyl-ACP -> H2O + 12-methyl-trans-tetra-dec-2-enoyl-ACP in the cytosol_0. 12-methyl-3-hydroxy-tetra-decanoyl-ACP hydro-lyase (EC 4.2.1.0), encoded by unknown gene.
- NADPH + H+ + 12-methyl-trans-tetra-dec-2-enoyl-ACP -> NADP + 12-methyl-tetra-decanoyl-ACP in the cytosol_0. 12-methyl-trans-tetra-dec-2-enoyl-ACP:NADP+ oxidoreductase (A-specific) (EC 1.3.1.0), encoded by fig|1736327.6.peg.1700.
- Malonyl-acyl-carrierprotein- + 12-methyl-tetra-decanoyl-ACP -> CO2 + ACP + 14-methyl-3-oxo-hexa-decanoyl-ACP in the cytosol_0. 12-methyl-tetra-decanoyl-ACP:malonyl-[acyl-carrier-protein] C-acyltransferase (decarboxylating) (EC 2.3.1.0), encoded by fig|1736327.6.peg.1447 and unknown gene.
- NADPH + H+ + 14-methyl-3-oxo-hexa-decanoyl-ACP <-> NADP + 14-methyl-3-hydroxy-hexa-decanoyl-ACP in the cytosol_0. 14-methyl-3-oxo-hexa-decanoyl-ACP:NADP+ oxidoreductase (EC 1.1.1.0), encoded by fig|1736327.6.peg.1128 or fig|1736327.6.peg.1438 or fig|1736327.6.peg.1750 or fig|1736327.6.peg.2253 or fig|1736327.6.peg.3650 or fig|1736327.6.peg.2390 or fig|1736327.6.peg.2698 or fig|1736327.6.peg.2173 or fig|1736327.6.peg.2269 or fig|1736327.6.peg.2256 or fig|1736327.6.peg.2402.
- 14-methyl-3-hydroxy-hexa-decanoyl-ACP -> 14-methyl-trans-hexa-dec-2-enoyl-ACP + H2O in the cytosol_0. 14-methyl-3-hydroxy-hexa-decanoyl-ACP hydro-lyase (EC 4.2.1.0), encoded by unknown gene.
- NADPH + H+ + 14-methyl-trans-hexa-dec-2-enoyl-ACP -> NADP + 14-methyl-hexa-decanoyl-ACP in the cytosol_0. 14-methyl-trans-hexa-dec-2-enoyl-ACP:NADP+ oxidoreductase (A-specific) (EC 1.3.1.0), encoded by fig|1736327.6.peg.1700.
- Malonyl-acyl-carrierprotein- + 4-methyl-pentanoyl-ACP -> CO2 + ACP + 6-methyl-3-oxo-heptanoyl-ACP in the cytosol_0. 4-methyl-pentanoyl-ACP:malonyl-[acyl-carrier-protein] C-acyltransferase (decarboxylating) (EC 2.3.1.0), encoded by unknown gene and fig|1736327.6.peg.1447.
- NADPH + H+ + 6-methyl-3-oxo-heptanoyl-ACP <-> NADP + 6-methyl-3-hydroxy-heptanoyl-ACP in the cytosol_0. 6-methyl-3-oxo-heptanoyl-ACP:NADP+ oxidoreductase (EC 1.1.1.0), encoded by fig|1736327.6.peg.2256 or fig|1736327.6.peg.2402 or fig|1736327.6.peg.2269 or fig|1736327.6.peg.2698 or fig|1736327.6.peg.2390 or fig|1736327.6.peg.2173 or fig|1736327.6.peg.1438 or fig|1736327.6.peg.1128 or fig|1736327.6.peg.2253 or fig|1736327.6.peg.1750 or fig|1736327.6.peg.3650.
- Malonyl-acyl-carrierprotein- + 6-methyl-heptanoyl-ACP -> CO2 + ACP + 8-methyl-3-oxo-nonanoyl-ACP in the cytosol_0. 6-methyl-heptanoyl-ACP:malonyl-[acyl-carrier-protein] C-acyltransferase (decarboxylating) (EC 2.3.1.0), encoded by fig|1736327.6.peg.1447 and unknown gene.
- NADPH + H+ + 8-methyl-3-oxo-nonanoyl-ACP <-> NADP + 8-methyl-3-hydroxy-nonanoyl-ACP in the cytosol_0. 8-methyl-3-oxo-nonanoyl-ACP:NADP+ oxidoreductase (EC 1.1.1.0), encoded by fig|1736327.6.peg.2269 or fig|1736327.6.peg.2256 or fig|1736327.6.peg.2402 or fig|1736327.6.peg.1438 or fig|1736327.6.peg.1128 or fig|1736327.6.peg.1750 or fig|1736327.6.peg.2253 or fig|1736327.6.peg.3650 or fig|1736327.6.peg.2698 or fig|1736327.6.peg.2390 or fig|1736327.6.peg.2173.
- Malonyl-acyl-carrierprotein- + 12-methyl-tridecanoyl-ACP -> CO2 + ACP + 14-methyl-3-oxo-pentadecanoyl-ACP in the cytosol_0. 12-methyl-tridecanoyl-ACP:malonyl-[acyl-carrier-protein] C-acyltransferase (decarboxylating) (EC 2.3.1.0), encoded by unknown gene and fig|1736327.6.peg.1447.
- NADPH + H+ + 14-methyl-3-oxo-pentadecanoyl-ACP <-> NADP + 14-methyl-3-hydroxy-pentadecanoyl-ACP in the cytosol_0. 14-methyl-3-oxo-pentadecanoyl-ACP:NADP+ oxidoreductase (EC 1.1.1.0), encoded by fig|1736327.6.peg.2402 or fig|1736327.6.peg.2256 or fig|1736327.6.peg.2269 or fig|1736327.6.peg.2173 or fig|1736327.6.peg.2698 or fig|1736327.6.peg.2390 or fig|1736327.6.peg.3650 or fig|1736327.6.peg.2253 or fig|1736327.6.peg.1750 or fig|1736327.6.peg.1438 or fig|1736327.6.peg.1128.
- Malonyl-acyl-carrierprotein- + 5-methyl-hexanoyl-ACP -> CO2 + ACP + 7-methyl-3-oxo-octanoyl-ACP in the cytosol_0. 5-methyl-hexanoyl-ACP:malonyl-[acyl-carrier-protein] C-acyltransferase (decarboxylating) (EC 2.3.1.0), encoded by fig|1736327.6.peg.1447 and unknown gene.
- NADPH + H+ + 7-methyl-3-oxo-octanoyl-ACP <-> NADP + 7-methyl-3-hydroxy-octanoyl-ACP in the cytosol_0. 7-methyl-3-oxo-octanoyl-ACP:NADP+ oxidoreductase (EC 1.1.1.0), encoded by fig|1736327.6.peg.2402 or fig|1736327.6.peg.2256 or fig|1736327.6.peg.2269 or fig|1736327.6.peg.2173 or fig|1736327.6.peg.2698 or fig|1736327.6.peg.2390 or fig|1736327.6.peg.2253 or fig|1736327.6.peg.3650 or fig|1736327.6.peg.1750 or fig|1736327.6.peg.1438 or fig|1736327.6.peg.1128.
- 7-methyl-3-hydroxy-octanoyl-ACP -> 7-methyl-trans-oct-2-enoyl-ACP + H2O in the cytosol_0. 7-methyl-3-hydroxy-octanoyl-ACP hydro-lyase (EC 4.2.1.0), encoded by unknown gene.
- NADPH + H+ + 7-methyl-trans-oct-2-enoyl-ACP -> NADP + 7-methyl-octanoyl-ACP in the cytosol_0. 7-methyl-trans-oct-2-enoyl-ACP:NADP+ oxidoreductase (A-specific) (EC 1.3.1.0), encoded by fig|1736327.6.peg.1700.
- Malonyl-acyl-carrierprotein- + 4-methyl-hexanoyl-ACP -> CO2 + ACP + 6-methyl-3-oxo-octanoyl-ACP in the cytosol_0. 4-methyl-hexanoyl-ACP:malonyl-[acyl-carrier-protein] C-acyltransferase (decarboxylating) (EC 2.3.1.0), encoded by unknown gene and fig|1736327.6.peg.1447.
- NADPH + H+ + 6-methyl-3-oxo-octanoyl-ACP <-> NADP + 6-methyl-3-hydroxy-octanoyl-ACP in the cytosol_0. 6-methyl-3-oxo-octanoyl-ACP:NADP+ oxidoreductase (EC 1.1.1.0), encoded by fig|1736327.6.peg.2269 or fig|1736327.6.peg.2256 or fig|1736327.6.peg.2402 or fig|1736327.6.peg.1438 or fig|1736327.6.peg.1128 or fig|1736327.6.peg.3650 or fig|1736327.6.peg.2253 or fig|1736327.6.peg.1750 or fig|1736327.6.peg.2698 or fig|1736327.6.peg.2390 or fig|1736327.6.peg.2173.
- 6-methyl-3-hydroxy-octanoyl-ACP -> H2O + 6-methyl-trans-oct-2-enoyl-ACP in the cytosol_0. 6-methyl-3-hydroxy-octanoyl-ACP hydro-lyase (EC 4.2.1.0), encoded by unknown gene.
- NADPH + H+ + 6-methyl-trans-oct-2-enoyl-ACP -> NADP + 6-methyl-octanoyl-ACP in the cytosol_0. 6-methyl-trans-oct-2-enoyl-ACP:NADP+ oxidoreductase (A-specific) (EC 1.3.1.0), encoded by fig|1736327.6.peg.1700.
- hexadecanoyl-acp + Malonyl-acyl-carrierprotein- -> CO2 + ACP + 3-Oxooctodecanoyl-ACP in the cytosol_0. 3-Oxooctodecanoyl-ACP:malonyl-[acyl-carrier-protein] C-acyltransferase (decarboxylating) (EC 2.3.1.0), encoded by unknown gene and fig|1736327.6.peg.1447.
- NADPH + H+ + 3-Oxooctodecanoyl-ACP <-> NADP + 3-Hydroxyoctodecanoyl-ACP in the cytosol_0. 3-Hydroxyoctodecanoyl-ACP:NADP+ oxidoreductase (EC 1.1.1.0), encoded by fig|1736327.6.peg.2256 or fig|1736327.6.peg.2402 or fig|1736327.6.peg.2269 or fig|1736327.6.peg.2390 or fig|1736327.6.peg.2698 or fig|1736327.6.peg.2173 or fig|1736327.6.peg.1128 or fig|1736327.6.peg.1438 or fig|1736327.6.peg.3650 or fig|1736327.6.peg.2253 or fig|1736327.6.peg.1750.
- Malonyl-acyl-carrierprotein- + 8-methyl-nonanoyl-ACP -> CO2 + ACP + 10-methyl-3-oxo-undecanoyl-ACP in the cytosol_0. 8-methyl-nonanoyl-ACP:malonyl-[acyl-carrier-protein] C-acyltransferase (decarboxylating) (EC 2.3.1.0), encoded by unknown gene and fig|1736327.6.peg.1447.
- NADPH + H+ + 10-methyl-3-oxo-undecanoyl-ACP <-> NADP + 10-methyl-3-hydroxy-undecanoyl-ACP in the cytosol_0. 10-methyl-3-oxo-undecanoyl-ACP:NADP+ oxidoreductase (EC 1.1.1.0), encoded by fig|1736327.6.peg.2173 or fig|1736327.6.peg.2390 or fig|1736327.6.peg.2698 or fig|1736327.6.peg.3650 or fig|1736327.6.peg.2253 or fig|1736327.6.peg.1750 or fig|1736327.6.peg.1128 or fig|1736327.6.peg.1438 or fig|1736327.6.peg.2402 or fig|1736327.6.peg.2256 or fig|1736327.6.peg.2269.
- Malonyl-acyl-carrierprotein- + 10-methyl-undecanoyl-ACP -> CO2 + ACP + 12-methyl-3-oxo-tridecanoyl-ACP in the cytosol_0. 10-methyl-undecanoyl-ACP:malonyl-[acyl-carrier-protein] C-acyltransferase (decarboxylating) (EC 2.3.1.0), encoded by fig|1736327.6.peg.1447 and unknown gene.
- NADPH + H+ + 12-methyl-3-oxo-tridecanoyl-ACP <-> NADP + 12-methyl-3-hydroxy-tridecanoyl-ACP in the cytosol_0. 12-methyl-3-oxo-tridecanoyl-ACP:NADP+ oxidoreductase (EC 1.1.1.0), encoded by fig|1736327.6.peg.2402 or fig|1736327.6.peg.2256 or fig|1736327.6.peg.2269 or fig|1736327.6.peg.2173 or fig|1736327.6.peg.2390 or fig|1736327.6.peg.2698 or fig|1736327.6.peg.1750 or fig|1736327.6.peg.2253 or fig|1736327.6.peg.3650 or fig|1736327.6.peg.1128 or fig|1736327.6.peg.1438.
- NADPH + H+ + 5-methyl-3-oxo-hexanoyl-ACP <-> NADP + 5-methyl-3-hydroxy-hexanoyl-ACP in the cytosol_0. 5-methyl-3-oxo-hexanoyl-ACP:NADP+ oxidoreductase (EC 1.1.1.0), encoded by fig|1736327.6.peg.1438 or fig|1736327.6.peg.1128 or fig|1736327.6.peg.3650 or fig|1736327.6.peg.2253 or fig|1736327.6.peg.1750 or fig|1736327.6.peg.2698 or fig|1736327.6.peg.2390 or fig|1736327.6.peg.2173 or fig|1736327.6.peg.2269 or fig|1736327.6.peg.2256 or fig|1736327.6.peg.2402.
- 5-methyl-3-hydroxy-hexanoyl-ACP -> H2O + 5-methyl-trans-hex-2-enoyl-ACP in the cytosol_0. 5-methyl-3-hydroxy-hexanoyl-ACP hydro-lyase (EC 4.2.1.0), encoded by unknown gene.
- NADPH + H+ + 5-methyl-trans-hex-2-enoyl-ACP -> NADP + 5-methyl-hexanoyl-ACP in the cytosol_0. 5-methyl-trans-hex-2-enoyl-ACP:NADP+ oxidoreductase (A-specific) (EC 1.3.1.0), encoded by fig|1736327.6.peg.1700.
- NADPH + H+ + 4-methyl-3-oxo-pentanoyl-ACP <-> NADP + 4-methyl-3-hydroxy-pentanoyl-ACP in the cytosol_0. 4-methyl-3-oxo-pentanoyl-ACP:NADP+ oxidoreductase (EC 1.1.1.0), encoded by fig|1736327.6.peg.2269 or fig|1736327.6.peg.2256 or fig|1736327.6.peg.2402 or fig|1736327.6.peg.1128 or fig|1736327.6.peg.1438 or fig|1736327.6.peg.2253 or fig|1736327.6.peg.1750 or fig|1736327.6.peg.3650 or fig|1736327.6.peg.2390 or fig|1736327.6.peg.2698 or fig|1736327.6.peg.2173.
- NADPH + H+ + 4-methyl-3-oxo-hexanoyl-ACP <-> NADP + 4-methyl-3-hydroxy-hexanoyl-ACP in the cytosol_0. 4-methyl-3-oxo-hexanoyl-ACP:NADP+ oxidoreductase (EC 1.1.1.0), encoded by fig|1736327.6.peg.2173 or fig|1736327.6.peg.2698 or fig|1736327.6.peg.2390 or fig|1736327.6.peg.1750 or fig|1736327.6.peg.2253 or fig|1736327.6.peg.3650 or fig|1736327.6.peg.1438 or fig|1736327.6.peg.1128 or fig|1736327.6.peg.2402 or fig|1736327.6.peg.2256 or fig|1736327.6.peg.2269.
- 4-methyl-3-hydroxy-hexanoyl-ACP -> 4-methyl-trans-hex-2-enoyl-ACP + H2O in the cytosol_0. 4-methyl-3-hydroxy-hexanoyl-ACP hydro-lyase (EC 4.2.1.0), encoded by unknown gene.
- NADPH + H+ + 4-methyl-trans-hex-2-enoyl-ACP -> NADP + 4-methyl-hexanoyl-ACP in the cytosol_0. 4-methyl-trans-hex-2-enoyl-ACP:NADP+ oxidoreductase (A-specific) (EC 1.3.1.0), encoded by fig|1736327.6.peg.1700.
- 24 UDP-N-acetylglucosamine + Anteisoheptadecanoyllipoteichoic acid (n=24), linked, unsubstituted <-> 24 UDP + Anteisoheptadecanoyllipoteichoic acid (n=24), linked, N-acetyl-D-glucosamine in the cytosol_0. anteisoheptadecanoyl-lipoteichoic acid synthesis (n=24), linked, N-acetylglucosamine substituted (EC 2.7.8.-), encoded by fig|1736327.6.peg.1272.
- Citrate <-> Isocitrate in the cytosol_0. citrate hydroxymutase (EC 4.2.1.3), encoded by fig|1736327.6.peg.1657 and fig|1736327.6.peg.1657 and unknown genes.
- -> DNA replication in the cytosol_0. DNA replication, encoded by fig|1736327.6.peg.1579 and unknown gene and (fig|1736327.6.peg.11 or fig|1736327.6.peg.3210) and fig|1736327.6.peg.3714 and fig|1736327.6.peg.2020 and fig|1736327.6.peg.3183 and fig|1736327.6.peg.1973 and fig|1736327.6.peg.3719 and fig|1736327.6.peg.1499 and fig|1736327.6.peg.779 and fig|1736327.6.peg.3184 and fig|1736327.6.peg.1648 and fig|1736327.6.peg.1390 and fig|1736327.6.peg.3720 and fig|1736327.6.peg.1551 and unknown gene and fig|1736327.6.peg.1421 and unknown gene and (fig|1736327.6.peg.1896 or fig|1736327.6.peg.1727) and fig|1736327.6.peg.2019 and fig|1736327.6.peg.1817 and fig|1736327.6.peg.1649 and fig|1736327.6.peg.3715.
- ATP + Guanidinoethyl methyl phosphate <-> ADP + H+ + N'-Phosphoguanidinoethyl methyl phosphate in the cytosol_0. ATP:guanidinoethyyl-methyl-phosphate phosphotransferase (EC 2.7.3.7), encoded by fig|1736327.6.peg.835.
- Succinylbenzoyl-CoA -> CoA + 1-4-Dihydroxy-2-naphthoate in the cytosol_0. O-Succinylbenzoyl-CoA 1,4-dihydroxy-2-naphthoate-lyase (EC 4.1.3.36), encoded by fig|1736327.6.peg.2387 or fig|1736327.6.peg.2592.
- ATP + H+ + ribose-5-phosphate <-> ADP + Ribose 1,5-bisphosphate in the cytosol_0. ATP:D-ribose-5-phosphate 1-phosphotransferase (EC 2.7.1.18), encoded by fig|1736327.6.peg.3203.
- H2O + 1-Acyl-sn-glycero-3-phosphoethanolamine hexadec-9-enoyl <-> H+ + Glycerophosphoethanolamine + hexadecenoate in the cytosol_0. Lysophospholipase L1 (2-acylglycerophosphoethanolamine, n-C16:1) (periplasm) (EC 3.1.1.5), encoded by fig|1736327.6.peg.569 or fig|1736327.6.peg.2373.
- H2O + 2-Acyl-sn-glycero-3-phosphoethanolamine dodecanoyl <-> H+ + Glycerophosphoethanolamine + ddca in the cytosol_0. Lysophospholipase L2 (2-acylglycerophosphoethanolamine, n-C12:0) (EC 3.1.1.5), encoded by fig|1736327.6.peg.569 or fig|1736327.6.peg.2373.
- H2O + L-2-Lysophosphatidylethanolamine <-> H+ + Glycerophosphoethanolamine + octadecenoate in the cytosol_0. Lysophospholipase L1 (2-acylglycerophosphoethanolamine, n-C18:1) (periplasm) (EC 3.1.1.5), encoded by fig|1736327.6.peg.569 or fig|1736327.6.peg.2373.
- H2O + 2-Acyl-sn-glycero-3-phosphoethanolamine (n-C16:0) <-> H+ + Palmitate + Glycerophosphoethanolamine in the cytosol_0. Lysophospholipase L2 (2-acylglycerophosphoethanolamine, n-C16:0) (EC 3.1.1.5), encoded by fig|1736327.6.peg.569 or fig|1736327.6.peg.2373.
- H2O + 1-hexadecanoyl-sn-glycerol 3-phosphate <-> 2 H+ + Glycerol-3-phosphate + Palmitate in the cytosol_0. Lysophospholipase L1 (2-acylglycerophosphotidate, n-C16:0) (periplasm) (EC 3.1.1.5), encoded by fig|1736327.6.peg.569 or fig|1736327.6.peg.2373.
- H2O + 2-dodecanoyl-sn-glycerol 3-phosphate <-> 2 H+ + Glycerol-3-phosphate + ddca in the cytosol_0. Lysophospholipase L2 (2-acylglycerophosphotidate, n-C12:0) (EC 3.1.1.5), encoded by fig|1736327.6.peg.2373 or fig|1736327.6.peg.569.
- H2O + 1-dodecanoyl-sn-glycerol 3-phosphate <-> H+ + Glycerol-3-phosphate + ddca in the cytosol_0. Lysophospholipase L1 (2-acylglycerophosphotidate, n-C12:0) (periplasm) (EC 3.1.1.5), encoded by fig|1736327.6.peg.569 or fig|1736327.6.peg.2373.
- H2O + 2-octadec-11-enoyl-sn-glycerol 3-phosphate <-> 2 H+ + Glycerol-3-phosphate + octadecenoate in the cytosol_0. Lysophospholipase L2 (2-acylglycerophosphotidate, n-C18:1) (EC 3.1.1.5), encoded by fig|1736327.6.peg.2373 or fig|1736327.6.peg.569.
- H2O + 1-octadec-11-enoyl-sn-glycerol 3-phosphate <-> 2 H+ + Glycerol-3-phosphate + octadecenoate in the cytosol_0. Lysophospholipase L1 (2-acylglycerophosphotidate, n-C18:1) (periplasm) (EC 3.1.1.5), encoded by fig|1736327.6.peg.569 or fig|1736327.6.peg.2373.
- Glycerol-3-phosphate + CDP-1,2-dihexadecanoylglycerol <-> CMP + Phosphatidylglycerophosphate dihexadecanoyl in the cytosol_0. Phosphatidylglycerol synthase (n-C16:0) (EC 2.7.8.5), encoded by fig|1736327.6.peg.2094 or fig|1736327.6.peg.1933 or fig|1736327.6.peg.3048.
- Glycerol-3-phosphate + CDP-1,2-dioctadec-11-enoylglycerol <-> CMP + Phosphatidylglycerophosphate dioctadec-11-enoyl in the cytosol_0. Phosphatidylglycerol synthase (n-C18:1) (EC 2.7.8.5), encoded by fig|1736327.6.peg.2094 or fig|1736327.6.peg.1933 or fig|1736327.6.peg.3048.
- H2O + 2-octadecanoyl-sn-glycerol 3-phosphate <-> 2 H+ + Glycerol-3-phosphate + ocdca in the cytosol_0. Lysophospholipase L2 (2-acylglycerophosphotidate, n-C18:0) (EC 3.1.1.5), encoded by fig|1736327.6.peg.569 or fig|1736327.6.peg.2373.
- Glycerol-3-phosphate + Q <-> Glycerone-phosphate + QH2 in the cytosol_0. sn-glycerol 3-phosphate:ubiquinone oxidoreductase (EC 1.1.5.3), encoded by fig|1736327.6.peg.957.
- Glycerol-3-phosphate + Chinone <-> Glycerone-phosphate + Quinol in the cytosol_0. sn-glycerol 3-phosphate:quinone oxidoreductase (EC 1.1.5.3), encoded by fig|1736327.6.peg.957.
- H2O + Glycerone-phosphate -> Phosphate + Glycerone in the cytosol_0. Glycerone phosphate phosphohydrolase (alkaline optimum) (EC 3.1.3.1, 3.1.3.2), encoded by fig|1736327.6.peg.3246 or fig|1736327.6.peg.2818 or fig|1736327.6.peg.1120 or fig|1736327.6.peg.2218 or fig|1736327.6.peg.99.
- H2O + 1-octadecanoyl-sn-glycerol 3-phosphate <-> H+ + Glycerol-3-phosphate + ocdca in the cytosol_0. Lysophospholipase L1 (2-acylglycerophosphotidate, n-C18:0) (periplasm) (EC 3.1.1.5), encoded by fig|1736327.6.peg.569 or fig|1736327.6.peg.2373.
- H2O + 2-hexadec-9-enoyl-sn-glycerol 3-phosphate <-> 2 H+ + Glycerol-3-phosphate + hexadecenoate in the cytosol_0. Lysophospholipase L2 (2-acylglycerophosphotidate, n-C16:1) (EC 3.1.1.5), encoded by fig|1736327.6.peg.2373 or fig|1736327.6.peg.569.
- H2O + 2-hexadecanoyl-sn-glycerol 3-phosphate <-> 2 H+ + Glycerol-3-phosphate + Palmitate in the cytosol_0. Lysophospholipase L2 (2-acylglycerophosphotidate, n-C16:0) (EC 3.1.1.5), encoded by fig|1736327.6.peg.569 or fig|1736327.6.peg.2373.
- Glycerol-3-phosphate + CDP-1,2-ditetradec-7-enoylglycerol <-> CMP + Phosphatidylglycerophosphate ditetradec-7-enoyl in the cytosol_0. Phosphatidylglycerol synthase (n-C14:1) (EC 2.7.8.5), encoded by fig|1736327.6.peg.3048 or fig|1736327.6.peg.2094 or fig|1736327.6.peg.1933.
- H2O + 2-tetradecanoyl-sn-glycerol 3-phosphate <-> 2 H+ + Glycerol-3-phosphate + Myristic acid in the cytosol_0. Lysophospholipase L2 (2-acylglycerophosphotidate, n-C14:0) (EC 3.1.1.5), encoded by fig|1736327.6.peg.569 or fig|1736327.6.peg.2373.
- H2O + 1-hexadec-9-enoyl-sn-glycerol 3-phosphate <-> 2 H+ + Glycerol-3-phosphate + hexadecenoate in the cytosol_0. Lysophospholipase L1 (2-acylglycerophosphotidate, n-C16:1) (periplasm) (EC 3.1.1.5), encoded by fig|1736327.6.peg.569 or fig|1736327.6.peg.2373.
- H2O + 1-tetradecanoyl-sn-glycerol 3-phosphate <-> H+ + Glycerol-3-phosphate + Myristic acid in the cytosol_0. Lysophospholipase L1 (2-acylglycerophosphotidate, n-C14:0) (periplasm) (EC 3.1.1.5), encoded by fig|1736327.6.peg.2373 or fig|1736327.6.peg.569.
- Glycerol-3-phosphate + CDP-1,2-dihexadec-9-enoylglycerol <-> CMP + Phosphatidylglycerophosphate dihexadec-9-enoyl in the cytosol_0. Phosphatidylglycerol synthase (n-C16:1) (EC 2.7.8.5), encoded by fig|1736327.6.peg.1933 or fig|1736327.6.peg.2094 or fig|1736327.6.peg.3048.
- H2O + 2-Acyl-sn-glycero-3-phosphoethanolamine tetradecanoyl <-> H+ + Glycerophosphoethanolamine + Myristic acid in the cytosol_0. Lysophospholipase L2 (2-acylglycerophosphoethanolamine, n-C14:0) (EC 3.1.1.5), encoded by fig|1736327.6.peg.569 or fig|1736327.6.peg.2373.
- H2O + 2-Acyl-sn-glycero-3-phosphoethanolamine octadec-11-enoyl <-> H+ + Glycerophosphoethanolamine + octadecenoate in the cytosol_0. Lysophospholipase L2 (2-acylglycerophosphoethanolamine, n-C18:1) (EC 3.1.1.5), encoded by fig|1736327.6.peg.2373 or fig|1736327.6.peg.569.
- H2O + 2-Acyl-sn-glycero-3-phosphoethanolamine (n-C18:0) <-> H+ + Glycerophosphoethanolamine + ocdca in the cytosol_0. Lysophospholipase L2 (2-acylglycerophosphoethanolamine, n-C18:0) (EC 3.1.1.5), encoded by fig|1736327.6.peg.569 or fig|1736327.6.peg.2373.
- H2O + 1-Acyl-sn-glycero-3-phosphoethanolamine tetradecanoyl <-> H+ + Glycerophosphoethanolamine + Myristic acid in the cytosol_0. Lysophospholipase L1 (2-acylglycerophosphoethanolamine, n-C14:0) (periplasm) (EC 3.1.1.5), encoded by fig|1736327.6.peg.569 or fig|1736327.6.peg.2373.
- H2O + 1-Acyl-sn-glycero-3-phosphoethanolamine dodecanoyl <-> H+ + Glycerophosphoethanolamine + ddca in the cytosol_0. Lysophospholipase L1 (2-acylglycerophosphoethanolamine, n-C12:0) (periplasm) (EC 3.1.1.5), encoded by fig|1736327.6.peg.569 or fig|1736327.6.peg.2373.
- H2O + 1-Acyl-sn-glycero-3-phosphoethanolamine hexadecanoyl <-> H+ + Palmitate + Glycerophosphoethanolamine in the cytosol_0. Lysophospholipase L1 (2-acylglycerophosphoethanolamine, n-C16:0) (periplasm) (EC 3.1.1.5), encoded by fig|1736327.6.peg.569 or fig|1736327.6.peg.2373.
- H2O + 1-Acyl-sn-glycero-3-phosphoglycerol hexadecanoyl <-> H+ + Palmitate + Glycerophosphoglycerol in the cytosol_0. Lysophospholipase L1 (2-acylglycerophosphoglycerol, n-C16:0) (periplasm) (EC 3.1.1.5), encoded by fig|1736327.6.peg.2373 or fig|1736327.6.peg.569.
- H2O + 2-Acyl-sn-glycero-3-phosphoglycerol hexadecanoyl <-> H+ + Palmitate + Glycerophosphoglycerol in the cytosol_0. Lysophospholipase L2 (2-acylglycerophosphoglycerol, n-C16:0) (EC 3.1.1.5), encoded by fig|1736327.6.peg.2373 or fig|1736327.6.peg.569.
- H2O + Glycerophosphoglycerol -> H+ + Glycerol-3-phosphate + Glycerol in the cytosol_0. Glycerophosphodiester phosphodiesterase (Glycerophosphoglycerol) (EC 3.1.4.46), encoded by fig|1736327.6.peg.1702 or fig|1736327.6.peg.777.
- H2O + 1-Acyl-sn-glycero-3-phosphoglycerol hexadec-9-enoyl <-> H+ + Glycerophosphoglycerol + hexadecenoate in the cytosol_0. Lysophospholipase L1 (2-acylglycerophosphoglycerol, n-C16:1) (periplasm) (EC 3.1.1.5), encoded by fig|1736327.6.peg.569 or fig|1736327.6.peg.2373.
- H2O + 2-Acyl-sn-glycero-3-phosphoglycerol dodecanoyl <-> H+ + ddca + Glycerophosphoglycerol in the cytosol_0. Lysophospholipase L2 (2-acylglycerophosphoglycerol, n-C12:0) (EC 3.1.1.5), encoded by fig|1736327.6.peg.2373 or fig|1736327.6.peg.569.
- H2O + 1-Acyl-sn-glycero-3-phosphoglycerol dodecanoyl <-> H+ + ddca + Glycerophosphoglycerol in the cytosol_0. Lysophospholipase L1 (2-acylglycerophosphoglycerol, n-C12:0) (periplasm) (EC 3.1.1.5), encoded by fig|1736327.6.peg.569 or fig|1736327.6.peg.2373.
- H2O + 1-Acyl-sn-glycero-3-phosphoglycerol octadecanoyl <-> H+ + ocdca + Glycerophosphoglycerol in the cytosol_0. Lysophospholipase L1 (2-acylglycerophosphoglycerol, n-C18:0) (periplasm) (EC 3.1.1.5), encoded by fig|1736327.6.peg.569 or fig|1736327.6.peg.2373.
- H2O + 2-Acyl-sn-glycero-3-phosphoglycerol octadecanoyl <-> H+ + ocdca + Glycerophosphoglycerol in the cytosol_0. Lysophospholipase L2 (2-acylglycerophosphoglycerol, n-C18:0) (EC 3.1.1.5), encoded by fig|1736327.6.peg.569 or fig|1736327.6.peg.2373.
- H2O + 1-Acyl-sn-glycero-3-phosphoglycerol tetradec-7-enoyl <-> H+ + Glycerophosphoglycerol + tetradecenoate in the cytosol_0. Lysophospholipase L1 (2-acylglycerophosphoglycerol, n-C14:1) (periplasm) (EC 3.1.1.5), encoded by fig|1736327.6.peg.2373 or fig|1736327.6.peg.569.
- H2O + 2-Acyl-sn-glycero-3-phosphoglycerol tetradecanoyl <-> H+ + Glycerophosphoglycerol + Myristic acid in the cytosol_0. Lysophospholipase L2 (2-acylglycerophosphoglycerol, n-C14:0) (EC 3.1.1.5), encoded by fig|1736327.6.peg.569 or fig|1736327.6.peg.2373.
- H2O + 2-Acyl-sn-glycero-3-phosphoglycerol octadec-11-enoyl <-> H+ + Glycerophosphoglycerol + octadecenoate in the cytosol_0. Lysophospholipase L2 (2-acylglycerophosphoglycerol, n-C18:1) (EC 3.1.1.5), encoded by fig|1736327.6.peg.2373 or fig|1736327.6.peg.569.
- H2O + 1-Acyl-sn-glycero-3-phosphoglycerol tetradecanoyl <-> H+ + Glycerophosphoglycerol + Myristic acid in the cytosol_0. Lysophospholipase L1 (2-acylglycerophosphoglycerol, n-C14:0) (periplasm) (EC 3.1.1.5), encoded by fig|1736327.6.peg.569 or fig|1736327.6.peg.2373.
- H2O + 1-Acyl-sn-glycero-3-phosphoglycerol octadec-11-enoyl <-> H+ + Glycerophosphoglycerol + octadecenoate in the cytosol_0. Lysophospholipase L1 (2-acylglycerophosphoglycerol, n-C18:1) (periplasm) (EC 3.1.1.5), encoded by fig|1736327.6.peg.2373 or fig|1736327.6.peg.569.
- H2O + 2-Acyl-sn-glycero-3-phosphoglycerol hexadec-9-enoyl <-> H+ + Glycerophosphoglycerol + hexadecenoate in the cytosol_0. Lysophospholipase L2 (2-acylglycerophosphoglycerol, n-C16:1) (EC 3.1.1.5), encoded by fig|1736327.6.peg.2373 or fig|1736327.6.peg.569.
- ATP + CoA + hexadecenoate -> PPi + AMP + Hexadecenoyl-CoA in the cytosol_0. fatty-acid--CoA ligase (hexadecenoate), peroxisomal, encoded by fig|1736327.6.peg.781 or fig|1736327.6.peg.1558 or fig|1736327.6.peg.2980 or fig|1736327.6.peg.940 or fig|1736327.6.peg.1924.
- H2O + 2-Acyl-sn-glycero-3-phosphoethanolamine hexadec-9-enoyl <-> H+ + Glycerophosphoethanolamine + hexadecenoate in the cytosol_0. Lysophospholipase L2 (2-acylglycerophosphoethanolamine, n-C16:1) (EC 3.1.1.5), encoded by fig|1736327.6.peg.569 or fig|1736327.6.peg.2373.
- H2O + 1-Acyl-sn-glycero-3-phosphoethanolamine tetradec-7-enoyl <-> H+ + Glycerophosphoethanolamine + tetradecenoate in the cytosol_0. Lysophospholipase L1 (2-acylglycerophosphoethanolamine, n-C14:1) (periplasm) (EC 3.1.1.5), encoded by fig|1736327.6.peg.569 or fig|1736327.6.peg.2373.
- ATP + CoA + octadecenoate -> PPi + AMP + Octadecenoyl-CoA in the cytosol_0. fatty-acid--CoA ligase (octadecenoate), encoded by fig|1736327.6.peg.1924 or fig|1736327.6.peg.940 or fig|1736327.6.peg.781 or fig|1736327.6.peg.1558 or fig|1736327.6.peg.2980.
- H2O + Deoxylimonate <-> H+ + Deoxylimononic acid D-ring-lactone in the cytosol_0. Deoxylimonate A-ring-lactonohydrolase (EC 3.1.1.46), encoded by fig|1736327.6.peg.569 or fig|1736327.6.peg.2373.
- FADH2 + Ubiquinone-8 -> FAD + H+ + Ubiquinol-8 in the cytosol_0. succinate dehyrdogenase, encoded by ((fig|1736327.6.peg.969 or fig|1736327.6.peg.3361) and fig|1736327.6.peg.968) or fig|1736327.6.peg.971 or fig|1736327.6.peg.970.
- H+ + Myristoyl-ACP + 1-tetradecanoyl-sn-glycerol 3-phosphate -> ACP + 1,2-ditetradecanoyl-sn-glycerol 3-phosphate in the cytosol_0. 1-tetradecanoyl-sn-glycerol 3-phosphate O-acyltransferase (n-C14:0) (EC 2.3.1.51), encoded by fig|1736327.6.peg.1922 or fig|1736327.6.peg.1351 or fig|1736327.6.peg.1298.
- CMP-N-acetylneuraminate + GT1a <-> CMP + H+ + GQ1 in the cytosol_0. rxn03463 (EC 2.4.99.8), encoded by fig|1736327.6.peg.2376 or fig|1736327.6.peg.373.
- Neu5Ac + GT1b <-> H2O + GQ1 in the cytosol_0. Acylneuraminyl hydrolase (EC 3.2.1.18), encoded by fig|1736327.6.peg.2485 or fig|1736327.6.peg.575 or fig|1736327.6.peg.1140 or fig|1736327.6.peg.1113 or fig|1736327.6.peg.3087.
- H2O + LACT <-> D-Glucose + Galactose in the cytosol_0. Lactose galactohydrolase (EC 3.2.1.108, 3.2.1.23), encoded by (fig|1736327.6.peg.2755 or fig|1736327.6.peg.605 or fig|1736327.6.peg.3227 or fig|1736327.6.peg.1101 or fig|1736327.6.peg.2797 or fig|1736327.6.peg.3628 or fig|1736327.6.peg.264 or fig|1736327.6.peg.2424 or fig|1736327.6.peg.752 or fig|1736327.6.peg.128) or (fig|1736327.6.peg.2755 or fig|1736327.6.peg.2797 or fig|1736327.6.peg.1101 or fig|1736327.6.peg.3227 or fig|1736327.6.peg.605 or fig|1736327.6.peg.3628 or fig|1736327.6.peg.2424 or fig|1736327.6.peg.264 or fig|1736327.6.peg.752 or fig|1736327.6.peg.128).
- H2O + Maltopentaose <-> D-Glucose + Maltotetraose in the cytosol_0. Maltodextrin glucosidase (maltopentaose), encoded by fig|1736327.6.peg.2108.
- H2O + Maltohexaose <-> D-Glucose + Maltopentaose in the cytosol_0. Maltodextrin glucosidase (maltohexaose), encoded by fig|1736327.6.peg.2108.
- H2O + Maltotetraose <-> D-Glucose + Amylotriose in the cytosol_0. Maltodextrin glucosidase (maltotetraose), encoded by fig|1736327.6.peg.2108.
- D-Glucose <-> D-Fructose in the cytosol_0. D glucose aldose ketose isomerase (EC 5.3.1.5), encoded by fig|1736327.6.peg.3233 or fig|1736327.6.peg.1766.
- ATP + D-Fructose <-> ADP + H+ + D-fructose-6-phosphate in the cytosol_0. ATP:D-fructose 6-phosphotransferase (EC 2.7.1.1, 2.7.1.4), encoded by fig|1736327.6.peg.3449 or fig|1736327.6.peg.2845 or fig|1736327.6.peg.909.
- ADP + D-fructose-6-phosphate <-> AMP + 2 H+ + D-fructose-1,6-bisphosphate in the cytosol_0. ADP:D-fructose-6-phosphate 1-phosphotransferase (EC 2.7.1.146), encoded by fig|1736327.6.peg.2265 or fig|1736327.6.peg.589.
- NAD + D-mannitol-1-phosphate <-> NADH + H+ + D-fructose-6-phosphate in the cytosol_0. D-Mannitol-1-phosphate:NAD+ 5-oxidoreductase (EC 1.1.1.17), encoded by fig|1736327.6.peg.724 or fig|1736327.6.peg.724.
- D-mannose-6-phosphate <-> D-fructose-6-phosphate in the cytosol_0. D mannose 6 phosphate aldose ketose isomerase (EC 5.3.1.8), encoded by fig|1736327.6.peg.1033.
- D-glucose-6-phosphate <-> D-fructose-6-phosphate in the cytosol_0. D glucose 6 phosphate aldose ketose isomerase (EC 5.3.1.9), encoded by fig|1736327.6.peg.1766.
- H2O + D-Fructose 2,6-bisphosphate <-> Phosphate + 2 H+ + D-fructose-6-phosphate in the cytosol_0. beta D fructose 2 6 bisphosphate 2 phosphohydrolase (EC 3.1.3.46), encoded by fig|1736327.6.peg.2937 or fig|1736327.6.peg.3155.
- 1.8225 NADPH + 0.8977 D-Erythrose4-phosphate + 0.5191 Phosphoenolpyruvate + 3.547 NAD + 41.257 H2O + 3.7478 Acetyl-CoA + 41.257 ATP + 2.8328 Pyruvate + 1.496 3-Phosphoglycerate + 1.7867 Oxaloacetate + 0.0709 D-fructose-6-phosphate + 0.8977 ribose-5-phosphate + 0.129 Glyceraldehyde3-phosphate + 1.0789 2-Oxoglutarate + 0.205 D-glucose-6-phosphate -> 3.547 NADH + 1.8225 NADP + 41.257 ADP + 3.7478 CoA + 41.257 Phosphate + 46.6265 H+ + Biomass in the cytosol_0. coreBiomass, no gene assigned.
- H2O + Maltoheptaose <-> D-Glucose + Maltohexaose in the cytosol_0. Maltodextrin glucosidase (maltoheptaose), encoded by fig|1736327.6.peg.2108.
- H2O + alpha-Methyl-D-glucoside <-> D-Glucose + Methanol in the cytosol_0. beta-glucosidase (methyl-alpha-D-glucoside) (EC 3.2.1.21), encoded by fig|1736327.6.peg.1113 or fig|1736327.6.peg.3087 or fig|1736327.6.peg.1140 or fig|1736327.6.peg.575 or fig|1736327.6.peg.2485.
- H2O + beta-Methylglucoside <-> D-Glucose + Methanol in the cytosol_0. beta-glucosidase (EC 3.2.1.21), encoded by fig|1736327.6.peg.2485 or fig|1736327.6.peg.575 or fig|1736327.6.peg.1140 or fig|1736327.6.peg.3087 or fig|1736327.6.peg.1113.
- H2O + Cyanoglycoside <-> D-Glucose + Cyanohydrin in the cytosol_0. Cyanoglycoside glucohydrolase (EC 3.2.1.21), encoded by fig|1736327.6.peg.597.
- H2O2 + Methanol <-> 2 H2O + Formaldehyde in the cytosol_0. methanol hydrogen peroxide oxidoreductase (EC 1.11.1.21, 1.11.1.6, 1.11.1.7), encoded by fig|1736327.6.peg.3482 or fig|1736327.6.peg.3304 or fig|1736327.6.peg.3521.
- NAD + Formaldehyde + Mycothiol <-> NADH + H+ + S-Formylmycothiol in the cytosol_0. formaldehyde:NAD+ oxidoreductase (mycothiol-formylating) (EC 1.2.1.-, 1.2.1.66), encoded by fig|1736327.6.peg.3207.
- 2-Dehydropantoate <-> Formaldehyde + 3-Methyl-2-oxobutanoate in the cytosol_0. 2 dehydropantoate formaldehyde lyase 3 methyl 2 oxobutanoate forming (EC 2.1.2.11, 4.1.2.12), encoded by fig|1736327.6.peg.791.
- H2O + GA1 <-> Galactose + GA2 in the cytosol_0. Gal beta1 3GalNAc beta1 4Gal beta1 4Glc beta1 1Cer galactohydrolase (EC 3.2.1.23), encoded by fig|1736327.6.peg.1101 or fig|1736327.6.peg.2797 or fig|1736327.6.peg.3227 or fig|1736327.6.peg.605 or fig|1736327.6.peg.3628 or fig|1736327.6.peg.2755 or fig|1736327.6.peg.128 or fig|1736327.6.peg.264 or fig|1736327.6.peg.2424 or fig|1736327.6.peg.752.
- H2O + GM2 <-> Neu5Ac + GA2 in the cytosol_0. rxn06752 (EC 3.2.1.18), encoded by fig|1736327.6.peg.3087 or fig|1736327.6.peg.1113 or fig|1736327.6.peg.2485 or fig|1736327.6.peg.575 or fig|1736327.6.peg.1140.
- Neu5Ac + LacCer <-> H2O + GM3 in the cytosol_0. rxn06394 (EC 3.2.1.18), encoded by fig|1736327.6.peg.1140 or fig|1736327.6.peg.2485 or fig|1736327.6.peg.575 or fig|1736327.6.peg.3087 or fig|1736327.6.peg.1113.
- H2O + GT1b <-> Neu5Ac + GD1b in the cytosol_0. rxn03467 (EC 3.2.1.18), encoded by fig|1736327.6.peg.1140 or fig|1736327.6.peg.2485 or fig|1736327.6.peg.575 or fig|1736327.6.peg.1113 or fig|1736327.6.peg.3087.
- Neu5Ac + GM1 <-> H2O + GD1a in the cytosol_0. rxn06760 (EC 3.2.1.18), encoded by fig|1736327.6.peg.1113 or fig|1736327.6.peg.3087 or fig|1736327.6.peg.2485 or fig|1736327.6.peg.575 or fig|1736327.6.peg.1140.
- CMP-N-acetylneuraminate + GD1a <-> CMP + H+ + GT1b in the cytosol_0. rxn03185 (EC 2.4.99.8), encoded by fig|1736327.6.peg.2376 or fig|1736327.6.peg.373.
- CMP-N-acetylneuraminate + GM1 <-> CMP + H+ + GD1b in the cytosol_0. rxn06759 (EC 2.4.99.8), encoded by fig|1736327.6.peg.2376 or fig|1736327.6.peg.373.
- ATP + Nucleoside phosphate <-> ADP + NDP in the cytosol_0. ATP:nucleoside-phosphate phosphotransferase (EC 2.7.4.4), encoded by fig|1736327.6.peg.1821.
- L-Serine + Homocysteine <-> H2O + Cystathionine in the cytosol_0. L-Serine hydro-lyase (adding homocysteine) (EC 4.2.1.22), encoded by fig|1736327.6.peg.3285 or fig|1736327.6.peg.3285.
- NADP + 2,6-Dioxo-6-phenylhexanoate <-> NADPH + H+ + 2,6-Dioxo-6-phenylhexa-3-enoate in the cytosol_0. 2,6-dioxo-6-phenylhexanoate:NADP+ delta2-oxidoreductase (EC 1.3.1.40), encoded by fig|1736327.6.peg.2017.
- H2S2O3 + O-Acetyl-L-serine + trdrd -> Acetate + H+ + Sulfite + L-Cysteine + trdox in the cytosol_0. O3 acetyl L serine thiosulfate 2 amino 2 carboxyethyltransferase reducing L cysteine forming (EC 2.5.1.47, 2.5.1.49), encoded by fig|1736327.6.peg.2441.
- Citrate <-> Acetate + Oxaloacetate in the cytosol_0. citrate oxaloacetate lyase forming acetate from the pro S carboxymethyl group of citrate (EC 4.1.3.6), encoded by fig|1736327.6.peg.943.
- NADP + Thiomorpholine 3-carboxylate <-> NADPH + H+ + 3,4-Dehydrothiomorpholine-3-carboxylate in the cytosol_0. thiomorpholine-3-carboxylate:NADP+ 5,6-oxidoreductase (EC 1.5.1.25), encoded by fig|1736327.6.peg.532.
- NAD + Thiomorpholine 3-carboxylate <-> NADH + H+ + 3,4-Dehydrothiomorpholine-3-carboxylate in the cytosol_0. thiomorpholine-3-carboxylate:NAD+ 5,6-oxidoreductase (EC 1.5.1.25), encoded by fig|1736327.6.peg.532.